Zpz_sc00266.1.g00100.1.sm.mkhc targets (part 1 of 3)
Zoysia pacifica, PlantRegMap

Genes with the motif in their promoter (2148):
Zpz_sc01855.1.g00110.1.am.mk, Zpz_sc00535.1.g00210.1.sm.mk, Zpz_sc00052.1.g00290.1.am.mk, Zpz_sc00653.1.g00170.1.sm.mk, Zpz_sc04107.1.g00020.1.am.mk, Zpz_sc05492.1.g00040.1.sm.mk, Zpz_sc00582.1.g00050.1.sm.mkhc, Zpz_sc00030.1.g00140.1.sm.mk, Zpz_sc01064.1.g00180.1.sm.mk, Zpz_sc00957.1.g00260.1.am.mk, Zpz_sc00363.1.g00210.1.sm.mk, Zpz_sc01441.1.g00060.1.sm.mk, Zpz_sc00764.1.g00220.1.sm.mkhc, Zpz_sc00313.1.g00250.1.sm.mkhc, Zpz_sc01229.1.g00120.1.sm.mkhc, Zpz_sc00020.1.g00090.1.am.mk, Zpz_sc01707.1.g00210.1.sm.mk, Zpz_sc01665.1.g00020.1.am.mkhc, Zpz_sc00155.1.g00010.1.am.mk, Zpz_sc00512.1.g00040.1.am.mk, Zpz_sc00351.1.g00080.1.am.mk, Zpz_sc00568.1.g00260.1.am.mk, Zpz_sc02643.1.g00080.1.sm.mk, Zpz_sc00007.1.g00650.1.am.mk, Zpz_sc03273.1.g00030.1.sm.mkhc,
Zpz_sc00639.1.g00010.1.sm.mkhc, Zpz_sc02243.1.g00010.1.sm.mk, Zpz_sc00923.1.g00180.1.sm.mkhc, Zpz_sc05851.1.g00010.1.sm.mk, Zpz_sc00706.1.g00080.1.sm.mkhc, Zpz_sc00096.1.g00420.1.am.mk, Zpz_sc02581.1.g00050.1.am.mk, Zpz_sc05765.1.g00010.1.am.mk, Zpz_sc02843.1.g00010.1.am.mk, Zpz_sc01599.1.g00060.1.am.mk, Zpz_sc00326.1.g00030.1.am.mk, Zpz_sc02980.1.g00020.1.sm.mk, Zpz_sc00167.1.g00240.1.am.mk, Zpz_sc00403.1.g00030.1.sm.mk, Zpz_sc01500.1.g00080.1.am.mk, Zpz_sc00973.1.g00050.1.sm.mk, Zpz_sc02182.1.g00030.1.am.mk, Zpz_sc00011.1.g00870.1.am.mk, Zpz_sc02796.1.g00060.1.sm.mk, Zpz_sc00733.1.g00170.1.sm.mkhc, Zpz_sc00419.1.g00200.1.am.mk, Zpz_sc00077.1.g00580.1.am.mkhc, Zpz_sc00286.1.g00360.1.sm.mkhc, Zpz_sc01299.1.g00170.1.sm.mk, Zpz_sc01108.1.g00190.1.am.mk,
Zpz_sc00296.1.g00120.1.am.mk, Zpz_sc01994.1.g00090.1.am.mkhc, Zpz_sc00448.1.g00030.1.am.mkhc, Zpz_sc00275.1.g00100.1.sm.mk, Zpz_sc00040.1.g00390.1.am.mk, Zpz_sc01728.1.g00090.1.am.mk, Zpz_sc00025.1.g00070.1.es.mkhc, Zpz_sc00012.1.g00250.1.sm.mk, Zpz_sc02097.1.g00070.1.am.mk, Zpz_sc01176.1.g00100.1.am.mk, Zpz_sc00026.1.g00190.1.sm.mk, Zpz_sc03243.1.g00050.1.am.mk, Zpz_sc02054.1.g00060.1.am.mk, Zpz_sc00046.1.g00770.1.sm.mkhc, Zpz_sc00077.1.g00590.1.am.mk, Zpz_sc03147.1.g00020.1.am.mk, Zpz_sc04758.1.g00020.1.sm.mk, Zpz_sc00312.1.g00420.1.am.mk, Zpz_sc00541.1.g00090.1.sm.mk, Zpz_sc01259.1.g00080.1.am.mkhc, Zpz_sc02327.1.g00040.1.am.mk, Zpz_sc00488.1.g00080.1.sm.mk, Zpz_sc00046.1.g00880.1.sm.mkhc, Zpz_sc01202.1.g00180.1.am.mk, Zpz_sc00422.1.g00090.1.sm.mkhc,
Zpz_sc01743.1.g00020.1.sm.mkhc, Zpz_sc00106.1.g00250.1.sm.mk, Zpz_sc02121.1.g00080.1.am.mk, Zpz_sc00804.1.g00090.1.sm.mkhc, Zpz_sc03597.1.g00070.1.am.mkhc, Zpz_sc00836.1.g00180.1.am.mk, Zpz_sc01610.1.g00270.1.sm.mkhc, Zpz_sc01878.1.g00020.1.sm.mkhc, Zpz_sc01272.1.g00230.1.am.mk, Zpz_sc00543.1.g00010.1.am.mk, Zpz_sc00174.1.g00010.1.sm.mk, Zpz_sc00206.1.g00300.1.sm.mk, Zpz_sc00567.1.g00120.1.sm.mk, Zpz_sc00368.1.g00140.1.sm.mk, Zpz_sc00900.1.g00240.1.sm.mk, Zpz_sc04041.1.g00060.1.sm.mkhc, Zpz_sc01697.1.g00040.1.am.mk, Zpz_sc02581.1.g00100.1.am.mk, Zpz_sc01010.1.g00110.1.am.mk, Zpz_sc03777.1.g00060.1.am.mk, Zpz_sc02362.1.g00080.1.sm.mkhc, Zpz_sc03178.1.g00030.1.am.mkhc, Zpz_sc00327.1.g00120.1.am.mk, Zpz_sc00215.1.g00080.1.am.mk, Zpz_sc06558.1.g00020.1.am.mk,
Zpz_sc02439.1.g00080.1.am.mk, Zpz_sc01051.1.g00220.1.am.mk, Zpz_sc00562.1.g00180.1.am.mk, Zpz_sc00764.1.g00210.1.sm.mkhc, Zpz_sc01036.1.g00080.1.sm.mk, Zpz_sc02984.1.g00040.1.sm.mkhc, Zpz_sc00151.1.g00040.1.am.mk, Zpz_sc00368.1.g00040.1.sm.mk, Zpz_sc06353.1.g00010.1.am.mk, Zpz_sc01815.1.g00090.1.sm.mk, Zpz_sc00001.1.g02020.1.am.mkhc, Zpz_sc04887.1.g00020.1.sm.mk, Zpz_sc00826.1.g00090.1.am.mk, Zpz_sc02907.1.g00020.1.sm.mk, Zpz_sc01183.1.g00090.1.sm.mk, Zpz_sc01973.1.g00060.1.am.mk, Zpz_sc00360.1.g00090.1.am.mkhc, Zpz_sc03415.1.g00040.1.am.mk, Zpz_sc00838.1.g00060.1.sm.mkhc, Zpz_sc00540.1.g00030.1.am.mk, Zpz_sc00853.1.g00010.1.am.mkhc, Zpz_sc01071.1.g00170.1.am.mk, Zpz_sc04367.1.g00020.1.es.mkhc, Zpz_sc00759.1.g00150.1.am.mk, Zpz_sc00033.1.g00890.1.am.mkhc,
Zpz_sc04076.1.g00040.1.am.mk, Zpz_sc00324.1.g00240.1.sm.mk, Zpz_sc01073.1.g00040.1.am.mk, Zpz_sc01749.1.g00010.1.am.mk, Zpz_sc01612.1.g00060.1.am.mk, Zpz_sc01179.1.g00250.1.sm.mkhc, Zpz_sc03175.1.g00080.1.am.mk, Zpz_sc03058.1.g00010.1.am.mk, Zpz_sc01455.1.g00190.1.am.mkhc, Zpz_sc00111.1.g00240.1.am.mk, Zpz_sc00310.1.g00350.1.sm.mkhc, Zpz_sc04368.1.g00010.1.am.mk, Zpz_sc03217.1.g00050.1.sm.mk, Zpz_sc00565.1.g00210.1.am.mk, Zpz_sc03943.1.g00010.1.am.mk, Zpz_sc00029.1.g00070.1.am.mk, Zpz_sc00127.1.g00650.1.sm.mk, Zpz_sc00033.1.g00430.1.am.mk, Zpz_sc00589.1.g00200.1.am.mk, Zpz_sc05118.1.g00010.1.am.mk, Zpz_sc00436.1.g00090.1.sm.mk, Zpz_sc00156.1.g00130.1.am.mk, Zpz_sc00050.1.g00080.1.sm.mk, Zpz_sc03840.1.g00050.1.am.mk, Zpz_sc00258.1.g00310.1.am.mk,
Zpz_sc02902.1.g00070.1.sm.mk, Zpz_sc00073.1.g00190.1.am.mk, Zpz_sc00223.1.g00420.1.sm.mk, Zpz_sc01422.1.g00170.1.sm.mk, Zpz_sc02982.1.g00030.1.am.mk, Zpz_sc00148.1.g00630.1.sm.mkhc, Zpz_sc00001.1.g02160.1.sm.mkhc, Zpz_sc02033.1.g00040.1.am.mkhc, Zpz_sc00269.1.g00240.1.am.mk, Zpz_sc00774.1.g00040.1.am.mk, Zpz_sc00218.1.g00070.1.am.mk, Zpz_sc00045.1.g00700.1.sm.mkhc, Zpz_sc00210.1.g00180.1.sm.mk, Zpz_sc01086.1.g00210.1.am.mkhc, Zpz_sc04045.1.g00010.1.am.mk, Zpz_sc00148.1.g00200.1.sm.mk, Zpz_sc00404.1.g00230.1.sm.mk, Zpz_sc02425.1.g00020.1.sm.mk, Zpz_sc01382.1.g00180.1.am.mk, Zpz_sc02249.1.g00070.1.am.mk, Zpz_sc00948.1.g00180.1.sm.mk, Zpz_sc00243.1.g00180.1.sm.mk, Zpz_sc00053.1.g00320.1.sm.mkhc, Zpz_sc00372.1.g00270.1.am.mkhc, Zpz_sc00341.1.g00140.1.am.mkhc,
Zpz_sc02198.1.g00010.1.am.mk, Zpz_sc00221.1.g00310.1.sm.mk, Zpz_sc01155.1.g00020.1.am.mk, Zpz_sc01184.1.g00070.1.sm.mk, Zpz_sc02421.1.g00150.1.am.mkhc, Zpz_sc00492.1.g00010.1.sm.mkhc, Zpz_sc00038.1.g00240.1.am.mk, Zpz_sc02840.1.g00010.1.am.mk, Zpz_sc05788.1.g00010.1.sm.mkhc, Zpz_sc02578.1.g00020.1.am.mk, Zpz_sc01421.1.g00140.1.am.mk, Zpz_sc09007.1.g00010.1.am.mk, Zpz_sc00081.1.g00170.1.sm.mk, Zpz_sc01029.1.g00200.1.es.mkhc, Zpz_sc00756.1.g00140.1.sm.mkhc, Zpz_sc00274.1.g00110.1.am.mkhc, Zpz_sc00113.1.g00090.1.am.mk, Zpz_sc00809.1.g00140.1.am.mk, Zpz_sc02276.1.g00040.1.sm.mk, Zpz_sc04367.1.g00040.1.sm.mk, Zpz_sc05054.1.g00020.1.am.mk, Zpz_sc00270.1.g00010.1.sm.mkhc, Zpz_sc00150.1.g00080.1.am.mk, Zpz_sc01687.1.g00110.1.am.mk, Zpz_sc01513.1.g00060.1.am.mk,
Zpz_sc01790.1.g00180.1.sm.mkhc, Zpz_sc00142.1.g00680.1.am.mk, Zpz_sc04200.1.g00050.1.am.mk, Zpz_sc01579.1.g00090.1.sm.mkhc, Zpz_sc00590.1.g00120.1.am.mk, Zpz_sc01847.1.g00010.1.am.mk, Zpz_sc00938.1.g00070.1.am.mkhc, Zpz_sc00483.1.g00070.1.sm.mkhc, Zpz_sc00077.1.g00540.1.sm.mkhc, Zpz_sc00411.1.g00260.1.sm.mkhc, Zpz_sc00941.1.g00030.1.sm.mkhc, Zpz_sc02252.1.g00080.1.am.mk, Zpz_sc00592.1.g00170.1.sm.mk, Zpz_sc01811.1.g00140.1.am.mk, Zpz_sc00406.1.g00130.1.sm.mkhc, Zpz_sc01019.1.g00080.1.am.mk, Zpz_sc00007.1.g01850.1.sm.mkhc, Zpz_sc02619.1.g00030.1.sm.mkhc, Zpz_sc04026.1.g00060.1.am.mk, Zpz_sc00041.1.g00310.1.am.mk, Zpz_sc00620.1.g00080.1.am.mkhc, Zpz_sc00539.1.g00150.1.sm.mk, Zpz_sc02703.1.g00050.1.am.mk, Zpz_sc00579.1.g00150.1.sm.mkhc, Zpz_sc01767.1.g00030.1.sm.mkhc,
Zpz_sc00055.1.g00240.1.am.mkhc, Zpz_sc00316.1.g00050.1.sm.mk, Zpz_sc00001.1.g02090.1.am.mk, Zpz_sc03002.1.g00010.1.am.mk, Zpz_sc00066.1.g00120.1.am.mk, Zpz_sc00727.1.g00140.1.am.mk, Zpz_sc00754.1.g00090.1.am.mk, Zpz_sc01203.1.g00110.1.am.mkhc, Zpz_sc03445.1.g00050.1.am.mk, Zpz_sc00259.1.g00390.1.sm.mkhc, Zpz_sc00001.1.g02990.1.sm.mkhc, Zpz_sc02422.1.g00030.1.am.mk, Zpz_sc00932.1.g00160.1.am.mk, Zpz_sc04280.1.g00050.1.am.mk, Zpz_sc01469.1.g00070.1.am.mk, Zpz_sc00857.1.g00080.1.am.mk, Zpz_sc02982.1.g00010.1.am.mkhc, Zpz_sc01065.1.g00100.1.am.mk, Zpz_sc00321.1.g00280.1.am.mk, Zpz_sc00269.1.g00170.1.sm.mk, Zpz_sc00497.1.g00140.1.sm.mkhc, Zpz_sc00017.1.g00020.1.sm.mk, Zpz_sc07098.1.g00010.1.am.mk, Zpz_sc00194.1.g00130.1.sm.mkhc, Zpz_sc03837.1.g00050.1.am.mk,
Zpz_sc01438.1.g00130.1.am.mk, Zpz_sc02279.1.g00020.1.am.mk, Zpz_sc08173.1.g00010.1.am.mk, Zpz_sc02122.1.g00060.1.sm.mkhc, Zpz_sc01946.1.g00040.1.sm.mkhc, Zpz_sc01247.1.g00110.1.sm.mkhc, Zpz_sc00865.1.g00150.1.am.mk, Zpz_sc01775.1.g00110.1.am.mk, Zpz_sc00027.1.g01050.1.am.mk, Zpz_sc02886.1.g00020.1.am.mk, Zpz_sc00985.1.g00090.1.sm.mk, Zpz_sc00146.1.g00500.1.es.mkhc, Zpz_sc00738.1.g00030.1.am.mk, Zpz_sc00370.1.g00380.1.am.mk, Zpz_sc02017.1.g00030.1.am.mk, Zpz_sc03727.1.g00010.1.sm.mkhc, Zpz_sc04952.1.g00030.1.am.mk, Zpz_sc00012.1.g00340.1.am.mk, Zpz_sc04720.1.g00010.1.am.mk, Zpz_sc00634.1.g00140.1.sm.mkhc, Zpz_sc01313.1.g00100.1.am.mk, Zpz_sc03135.1.g00080.1.am.mkhc, Zpz_sc03004.1.g00050.1.sm.mkhc, Zpz_sc02262.1.g00040.1.sm.mkhc, Zpz_sc03060.1.g00010.1.am.mk,
Zpz_sc02634.1.g00040.1.am.mk, Zpz_sc01561.1.g00030.1.sm.mkhc, Zpz_sc02209.1.g00030.1.am.mk, Zpz_sc00635.1.g00210.1.am.mkhc, Zpz_sc01783.1.g00040.1.am.mk, Zpz_sc01861.1.g00040.1.am.mk, Zpz_sc01623.1.g00050.1.sm.mkhc, Zpz_sc00700.1.g00150.1.am.mk, Zpz_sc02245.1.g00050.1.sm.mkhc, Zpz_sc00001.1.g01920.1.am.mk, Zpz_sc01350.1.g00150.1.sm.mk, Zpz_sc05551.1.g00010.1.am.mk, Zpz_sc01500.1.g00010.1.am.mk, Zpz_sc00627.1.g00380.1.sm.mkhc, Zpz_sc00669.1.g00060.1.am.mk, Zpz_sc00509.1.g00110.1.am.mk, Zpz_sc00648.1.g00040.1.am.mk, Zpz_sc00592.1.g00030.1.am.mk, Zpz_sc00625.1.g00020.1.am.mk, Zpz_sc00891.1.g00060.1.am.mk, Zpz_sc00828.1.g00060.1.am.mk, Zpz_sc03513.1.g00040.1.am.mk, Zpz_sc02250.1.g00010.1.sm.mkhc, Zpz_sc03876.1.g00020.1.am.mk, Zpz_sc02840.1.g00050.1.am.mk,
Zpz_sc00070.1.g00030.1.am.mk, Zpz_sc06529.1.g00010.1.am.mk, Zpz_sc08200.1.g00010.1.am.mk, Zpz_sc01085.1.g00120.1.am.mk, Zpz_sc00016.1.g00280.1.am.mk, Zpz_sc02015.1.g00070.1.am.mk, Zpz_sc00538.1.g00080.1.am.mk, Zpz_sc01775.1.g00120.1.am.mk, Zpz_sc00434.1.g00260.1.am.mk, Zpz_sc03377.1.g00020.1.sm.mk, Zpz_sc03072.1.g00010.1.am.mk, Zpz_sc02312.1.g00120.1.am.mk, Zpz_sc03407.1.g00050.1.am.mk, Zpz_sc00117.1.g00280.1.sm.mkhc, Zpz_sc05892.1.g00010.1.sm.mkhc, Zpz_sc00012.1.g00350.1.am.mk, Zpz_sc00489.1.g00050.1.sm.mkhc, Zpz_sc00026.1.g00760.1.am.mk, Zpz_sc03740.1.g00060.1.am.mk, Zpz_sc02990.1.g00020.1.am.mk, Zpz_sc00164.1.g00590.1.am.mk, Zpz_sc00267.1.g00030.1.sm.mkhc, Zpz_sc00075.1.g00150.1.am.mk, Zpz_sc00018.1.g00820.1.sm.mkhc, Zpz_sc01081.1.g00130.1.am.mk,
Zpz_sc00040.1.g00060.1.am.mk, Zpz_sc00316.1.g00370.1.sm.mk, Zpz_sc00258.1.g00500.1.sm.mkhc, Zpz_sc03257.1.g00020.1.sm.mkhc, Zpz_sc03542.1.g00040.1.am.mkhc, Zpz_sc00604.1.g00140.1.am.mkhc, Zpz_sc00008.1.g01170.1.am.mk, Zpz_sc02102.1.g00150.1.sm.mkhc, Zpz_sc06317.1.g00010.1.am.mk, Zpz_sc02894.1.g00100.1.am.mk, Zpz_sc02005.1.g00020.1.am.mk, Zpz_sc00149.1.g00300.1.am.mk, Zpz_sc02159.1.g00020.1.sm.mk, Zpz_sc01784.1.g00120.1.sm.mkhc, Zpz_sc00376.1.g00020.1.am.mk, Zpz_sc02299.1.g00090.1.sm.mk, Zpz_sc01212.1.g00150.1.am.mkhc, Zpz_sc04767.1.g00010.1.am.mk, Zpz_sc00559.1.g00250.1.am.mk, Zpz_sc00022.1.g00900.1.sm.mk, Zpz_sc00466.1.g00420.1.sm.mk, Zpz_sc00375.1.g00270.1.am.mk, Zpz_sc01266.1.g00100.1.am.mk, Zpz_sc00550.1.g00230.1.am.mk, Zpz_sc00939.1.g00260.1.am.mk,
Zpz_sc00552.1.g00120.1.am.mkhc, Zpz_sc00091.1.g00350.1.am.mk, Zpz_sc02703.1.g00040.1.sm.mk, Zpz_sc02344.1.g00030.1.am.mk, Zpz_sc00058.1.g00120.1.sm.mkhc, Zpz_sc01523.1.g00090.1.am.mk, Zpz_sc00336.1.g00070.1.sm.mkhc, Zpz_sc00810.1.g00060.1.sm.mkhc, Zpz_sc00002.1.g01600.1.sm.mkhc, Zpz_sc00172.1.g00350.1.am.mk, Zpz_sc04688.1.g00010.1.am.mk, Zpz_sc00229.1.g00070.1.sm.mkhc, Zpz_sc01891.1.g00010.1.sm.mkhc, Zpz_sc00017.1.g00050.1.sm.mkhc, Zpz_sc01330.1.g00110.1.am.mk, Zpz_sc00157.1.g00570.1.am.mk, Zpz_sc00011.1.g00810.1.es.mkhc, Zpz_sc00375.1.g00160.1.am.mk, Zpz_sc03443.1.g00010.1.am.mk, Zpz_sc00564.1.g00310.1.sm.mk, Zpz_sc02763.1.g00060.1.sm.mkhc, Zpz_sc02870.1.g00100.1.sm.mk, Zpz_sc00099.1.g00080.1.sm.mk, Zpz_sc02304.1.g00050.1.sm.mk, Zpz_sc00937.1.g00190.1.sm.mk,
Zpz_sc00853.1.g00050.1.am.mk, Zpz_sc03270.1.g00030.1.sm.mk, Zpz_sc04636.1.g00010.1.am.mk, Zpz_sc02934.1.g00020.1.am.mk, Zpz_sc00775.1.g00100.1.am.mk, Zpz_sc00605.1.g00050.1.am.mk, Zpz_sc00351.1.g00400.1.am.mk, Zpz_sc00957.1.g00250.1.sm.mk, Zpz_sc00426.1.g00270.1.am.mk, Zpz_sc00135.1.g00240.1.am.mk, Zpz_sc01376.1.g00030.1.am.mk, Zpz_sc02606.1.g00090.1.am.mk, Zpz_sc00375.1.g00020.1.sm.mkhc, Zpz_sc00099.1.g00170.1.sm.mk, Zpz_sc00956.1.g00060.1.am.mk, Zpz_sc02604.1.g00010.1.am.mk, Zpz_sc02548.1.g00050.1.am.mk, Zpz_sc00455.1.g00160.1.sm.mk, Zpz_sc03839.1.g00030.1.am.mk, Zpz_sc05953.1.g00010.1.am.mk, Zpz_sc01194.1.g00070.1.am.mk, Zpz_sc06325.1.g00010.1.sm.mk, Zpz_sc00978.1.g00070.1.am.mkhc, Zpz_sc01341.1.g00060.1.sm.mkhc, Zpz_sc00058.1.g00900.1.sm.mk,
Zpz_sc05355.1.g00010.1.am.mk, Zpz_sc00248.1.g00060.1.am.mkhc, Zpz_sc01176.1.g00140.1.sm.mkhc, Zpz_sc01120.1.g00080.1.am.mk, Zpz_sc02249.1.g00080.1.sm.mk, Zpz_sc00001.1.g00020.1.sm.mk, Zpz_sc00089.1.g00090.1.am.mkhc, Zpz_sc01296.1.g00230.1.sm.mk, Zpz_sc00117.1.g00620.1.am.mk, Zpz_sc00022.1.g00300.1.sm.mk, Zpz_sc00932.1.g00120.1.am.mkhc, Zpz_sc01121.1.g00110.1.am.mk, Zpz_sc00561.1.g00100.1.am.mkhc, Zpz_sc00016.1.g01300.1.sm.mk, Zpz_sc01271.1.g00120.1.am.mk, Zpz_sc02138.1.g00120.1.am.mk, Zpz_sc00297.1.g00110.1.am.mk, Zpz_sc00438.1.g00350.1.am.mkhc, Zpz_sc00608.1.g00170.1.am.mk, Zpz_sc00002.1.g01020.1.am.mk, Zpz_sc01523.1.g00080.1.am.mk, Zpz_sc04059.1.g00080.1.am.mk, Zpz_sc00035.1.g00220.1.sm.mkhc, Zpz_sc01118.1.g00040.1.sm.mk, Zpz_sc00095.1.g00360.1.am.mkhc,
Zpz_sc00796.1.g00130.1.sm.mkhc, Zpz_sc02372.1.g00050.1.am.mk, Zpz_sc00124.1.g00760.1.sm.mkhc, Zpz_sc01176.1.g00180.1.sm.mkhc, Zpz_sc01296.1.g00140.1.sm.mkhc, Zpz_sc03986.1.g00010.1.am.mk, Zpz_sc01578.1.g00120.1.sm.mkhc, Zpz_sc02537.1.g00090.1.am.mk, Zpz_sc00985.1.g00080.1.am.mk, Zpz_sc03447.1.g00010.1.am.mk, Zpz_sc03617.1.g00050.1.sm.mkhc, Zpz_sc03680.1.g00020.1.sm.mk, Zpz_sc00194.1.g00640.1.sm.mkhc, Zpz_sc00899.1.g00150.1.sm.mkhc, Zpz_sc03102.1.g00040.1.sm.mkhc, Zpz_sc02037.1.g00070.1.am.mk, Zpz_sc02416.1.g00080.1.sm.mk, Zpz_sc04701.1.g00040.1.am.mk, Zpz_sc00409.1.g00030.1.sm.mkhc, Zpz_sc03624.1.g00040.1.sm.mkhc, Zpz_sc02156.1.g00170.1.am.mk, Zpz_sc02405.1.g00120.1.am.mk, Zpz_sc00109.1.g00220.1.am.mkhc, Zpz_sc01137.1.g00050.1.am.mk, Zpz_sc03215.1.g00030.1.sm.mkhc,
Zpz_sc00438.1.g00340.1.sm.mk, Zpz_sc04313.1.g00010.1.am.mk, Zpz_sc04009.1.g00010.1.am.mk, Zpz_sc02173.1.g00010.1.am.mk, Zpz_sc00985.1.g00030.1.am.mk, Zpz_sc02006.1.g00010.1.am.mkhc, Zpz_sc00217.1.g00170.1.am.mk, Zpz_sc00205.1.g00030.1.am.mk, Zpz_sc04574.1.g00030.1.am.mk, Zpz_sc00001.1.g03010.1.sm.mkhc, Zpz_sc02778.1.g00010.1.sm.mk, Zpz_sc00357.1.g00270.1.sm.mkhc, Zpz_sc03074.1.g00080.1.sm.mk, Zpz_sc00419.1.g00230.1.sm.mkhc, Zpz_sc00201.1.g00230.1.am.mk, Zpz_sc00149.1.g00090.1.sm.mkhc, Zpz_sc00814.1.g00140.1.am.mk, Zpz_sc02964.1.g00100.1.sm.mkhc, Zpz_sc00095.1.g00470.1.sm.mk, Zpz_sc00976.1.g00020.1.sm.mkhc, Zpz_sc09020.1.g00010.1.am.mk, Zpz_sc00990.1.g00100.1.sm.mkhc, Zpz_sc00086.1.g00720.1.sm.mkhc, Zpz_sc02250.1.g00040.1.sm.mk, Zpz_sc02195.1.g00070.1.sm.mk,
Zpz_sc00716.1.g00020.1.sm.mkhc, Zpz_sc00097.1.g00410.1.am.mkhc, Zpz_sc00554.1.g00020.1.am.mk, Zpz_sc00039.1.g00260.1.am.mk, Zpz_sc05076.1.g00010.1.am.mk, Zpz_sc00835.1.g00050.1.sm.mkhc, Zpz_sc00143.1.g00040.1.am.mk, Zpz_sc00982.1.g00220.1.am.mk, Zpz_sc02252.1.g00040.1.am.mk, Zpz_sc01078.1.g00090.1.sm.mkhc, Zpz_sc01584.1.g00010.1.am.mk, Zpz_sc02248.1.g00010.1.am.mk, Zpz_sc00117.1.g00490.1.am.mk, Zpz_sc01201.1.g00200.1.sm.mkhc, Zpz_sc00253.1.g00080.1.am.mk, Zpz_sc01021.1.g00120.1.am.mk, Zpz_sc03126.1.g00060.1.am.mk, Zpz_sc00416.1.g00170.1.sm.mkhc, Zpz_sc00556.1.g00130.1.am.mk, Zpz_sc01536.1.g00160.1.am.mk, Zpz_sc00423.1.g00110.1.am.mk, Zpz_sc00012.1.g00290.1.am.mk, Zpz_sc02439.1.g00040.1.am.mk, Zpz_sc02593.1.g00090.1.am.mk, Zpz_sc03604.1.g00010.1.am.mk,
Zpz_sc00020.1.g00080.1.am.mk, Zpz_sc01125.1.g00090.1.am.mk, Zpz_sc01896.1.g00030.1.sm.mk, Zpz_sc00089.1.g00100.1.sm.mk, Zpz_sc01458.1.g00140.1.am.mkhc, Zpz_sc00301.1.g00420.1.am.mk, Zpz_sc00592.1.g00240.1.sm.mk, Zpz_sc00517.1.g00050.1.am.mk, Zpz_sc00485.1.g00230.1.es.mkhc, Zpz_sc00550.1.g00380.1.am.mkhc, Zpz_sc00976.1.g00070.1.am.mk, Zpz_sc05534.1.g00010.1.am.mk, Zpz_sc00002.1.g00840.1.sm.mkhc, Zpz_sc00393.1.g00170.1.sm.mkhc, Zpz_sc00086.1.g00430.1.am.mk, Zpz_sc03808.1.g00080.1.am.mk, Zpz_sc03880.1.g00010.1.am.mk, Zpz_sc03685.1.g00010.1.am.mk, Zpz_sc00649.1.g00140.1.am.mk, Zpz_sc00491.1.g00320.1.sm.mkhc, Zpz_sc01792.1.g00070.1.sm.mkhc, Zpz_sc00195.1.g00140.1.sm.mkhc, Zpz_sc00036.1.g00060.1.sm.mkhc, Zpz_sc00531.1.g00010.1.sm.mk, Zpz_sc00117.1.g00450.1.sm.mk,
Zpz_sc02054.1.g00050.1.sm.mk, Zpz_sc05724.1.g00010.1.am.mk, Zpz_sc01035.1.g00090.1.am.mk, Zpz_sc00097.1.g00620.1.am.mk, Zpz_sc00914.1.g00040.1.am.mk, Zpz_sc03710.1.g00010.1.am.mk, Zpz_sc00001.1.g02390.1.am.mk, Zpz_sc01375.1.g00030.1.sm.mkhc, Zpz_sc01043.1.g00070.1.am.mk, Zpz_sc00004.1.g01680.1.sm.mkhc, Zpz_sc00008.1.g00830.1.am.mkhc, Zpz_sc00137.1.g00400.1.sm.mkhc, Zpz_sc01143.1.g00140.1.sm.mk, Zpz_sc00407.1.g00090.1.sm.mkhc, Zpz_sc03590.1.g00040.1.sm.mk, Zpz_sc01253.1.g00140.1.am.mk, Zpz_sc00074.1.g00120.1.am.mkhc, Zpz_sc02818.1.g00010.1.am.mk, Zpz_sc00829.1.g00070.1.am.mk, Zpz_sc00740.1.g00050.1.am.mk, Zpz_sc01742.1.g00030.1.am.mk, Zpz_sc00175.1.g00700.1.am.mk, Zpz_sc03832.1.g00020.1.am.mk, Zpz_sc04926.1.g00030.1.am.mk, Zpz_sc00483.1.g00180.1.am.mk,
Zpz_sc00895.1.g00070.1.sm.mkhc, Zpz_sc01157.1.g00080.1.sm.mk, Zpz_sc00075.1.g00160.1.am.mk, Zpz_sc04348.1.g00010.1.am.mk, Zpz_sc00001.1.g00790.1.am.mkhc, Zpz_sc05238.1.g00010.1.sm.mk, Zpz_sc01655.1.g00060.1.sm.mkhc, Zpz_sc00403.1.g00370.1.am.mk, Zpz_sc00224.1.g00010.1.am.mk, Zpz_sc02492.1.g00090.1.am.mk, Zpz_sc00041.1.g00280.1.am.mk, Zpz_sc04141.1.g00030.1.sm.mk, Zpz_sc00055.1.g00350.1.sm.mkhc, Zpz_sc00907.1.g00110.1.sm.mkhc, Zpz_sc00847.1.g00080.1.sm.mkhc, Zpz_sc01808.1.g00050.1.sm.mk, Zpz_sc00658.1.g00020.1.am.mk, Zpz_sc00393.1.g00070.1.sm.mk, Zpz_sc02937.1.g00070.1.sm.mkhc, Zpz_sc03244.1.g00060.1.am.mk, Zpz_sc00011.1.g00620.1.am.mk, Zpz_sc00975.1.g00030.1.sm.mk, Zpz_sc00010.1.g00110.1.am.mk, Zpz_sc01280.1.g00100.1.sm.mkhc, Zpz_sc00832.1.g00120.1.am.mk,
Zpz_sc00063.1.g00280.1.sm.mkhc, Zpz_sc01974.1.g00130.1.sm.mk, Zpz_sc00986.1.g00110.1.am.mk, Zpz_sc01231.1.g00040.1.am.mk, Zpz_sc01995.1.g00090.1.am.mkhc, Zpz_sc03525.1.g00050.1.am.mkhc, Zpz_sc00010.1.g00080.1.am.mk, Zpz_sc00042.1.g00200.1.sm.mk, Zpz_sc00045.1.g00720.1.sm.mkhc, Zpz_sc00002.1.g01700.1.am.mkhc, Zpz_sc00166.1.g00470.1.am.mk, Zpz_sc02047.1.g00080.1.am.mk, Zpz_sc06061.1.g00020.1.am.mk, Zpz_sc00981.1.g00110.1.am.mk, Zpz_sc02118.1.g00070.1.sm.mkhc, Zpz_sc03932.1.g00060.1.sm.mk, Zpz_sc00127.1.g00660.1.am.mk, Zpz_sc00492.1.g00020.1.am.mk, Zpz_sc04499.1.g00020.1.sm.mkhc, Zpz_sc00754.1.g00020.1.am.mk, Zpz_sc00546.1.g00290.1.sm.mkhc, Zpz_sc01009.1.g00030.1.am.mk, Zpz_sc01821.1.g00180.1.am.mk, Zpz_sc00022.1.g00550.1.sm.mk, Zpz_sc03223.1.g00020.1.am.mk,
Zpz_sc00871.1.g00080.1.sm.mk, Zpz_sc01039.1.g00090.1.sm.mkhc, Zpz_sc00627.1.g00360.1.sm.mkhc, Zpz_sc00277.1.g00340.1.sm.mkhc, Zpz_sc00316.1.g00360.1.am.mkhc, Zpz_sc00334.1.g00160.1.sm.mk, Zpz_sc02384.1.g00040.1.am.mk, Zpz_sc00073.1.g00030.1.am.mk, Zpz_sc02950.1.g00030.1.am.mk, Zpz_sc02034.1.g00050.1.am.mk, Zpz_sc01242.1.g00030.1.am.mk, Zpz_sc00363.1.g00180.1.sm.mkhc, Zpz_sc03530.1.g00020.1.sm.mkhc, Zpz_sc00215.1.g00120.1.am.mk, Zpz_sc00268.1.g00220.1.am.mkhc, Zpz_sc02702.1.g00020.1.sm.mk, Zpz_sc00077.1.g00490.1.sm.mkhc, Zpz_sc00614.1.g00130.1.am.mk, Zpz_sc01986.1.g00030.1.sm.mkhc, Zpz_sc00049.1.g00160.1.am.mk, Zpz_sc00235.1.g00310.1.am.mk, Zpz_sc02629.1.g00040.1.am.mkhc, Zpz_sc00992.1.g00190.1.sm.mk, Zpz_sc00148.1.g00640.1.am.mk, Zpz_sc00005.1.g00020.1.am.mk,
Zpz_sc03107.1.g00020.1.am.mk, Zpz_sc03526.1.g00060.1.am.mk, Zpz_sc04386.1.g00030.1.am.mk, Zpz_sc01671.1.g00180.1.es.mkhc, Zpz_sc03257.1.g00010.1.am.mkhc, Zpz_sc00155.1.g00160.1.am.mkhc, Zpz_sc00466.1.g00430.1.am.mkhc, Zpz_sc01895.1.g00130.1.am.mk, Zpz_sc03503.1.g00010.1.am.mk, Zpz_sc00900.1.g00260.1.sm.mkhc, Zpz_sc00536.1.g00090.1.am.mk, Zpz_sc02116.1.g00110.1.sm.mk, Zpz_sc00048.1.g00470.1.sm.mk, Zpz_sc01486.1.g00090.1.sm.mkhc, Zpz_sc01281.1.g00200.1.sm.mkhc, Zpz_sc00510.1.g00070.1.am.mk, Zpz_sc01782.1.g00140.1.am.mkhc, Zpz_sc00537.1.g00280.1.am.mk, Zpz_sc03826.1.g00020.1.sm.mk, Zpz_sc01247.1.g00080.1.sm.mkhc, Zpz_sc00012.1.g00280.1.am.mk, Zpz_sc01536.1.g00150.1.am.mk, Zpz_sc00371.1.g00400.1.sm.mkhc, Zpz_sc05395.1.g00010.1.am.mk, Zpz_sc00301.1.g00230.1.am.mk,
Zpz_sc00669.1.g00130.1.am.mk, Zpz_sc02628.1.g00020.1.sm.mk, Zpz_sc04242.1.g00040.1.sm.mk, Zpz_sc00276.1.g00250.1.sm.mk, Zpz_sc00036.1.g00050.1.am.mk, Zpz_sc03365.1.g00030.1.sm.mkhc, Zpz_sc00160.1.g00070.1.sm.mkhc, Zpz_sc00113.1.g00400.1.am.mk, Zpz_sc00241.1.g00090.1.am.mk, Zpz_sc01729.1.g00060.1.sm.mk, Zpz_sc01406.1.g00060.1.am.mk, Zpz_sc01676.1.g00060.1.sm.mkhc, Zpz_sc02181.1.g00140.1.sm.mkhc, Zpz_sc01555.1.g00140.1.sm.mkhc, Zpz_sc01036.1.g00120.1.am.mk, Zpz_sc02416.1.g00090.1.sm.mk, Zpz_sc00781.1.g00120.1.am.mk, Zpz_sc01838.1.g00070.1.am.mk, Zpz_sc00919.1.g00250.1.am.mk, Zpz_sc02374.1.g00070.1.am.mk, Zpz_sc01065.1.g00060.1.am.mk, Zpz_sc01030.1.g00040.1.es.mkhc, Zpz_sc00161.1.g00520.1.sm.mkhc, Zpz_sc00702.1.g00200.1.sm.mk, Zpz_sc03251.1.g00010.1.am.mk,
Zpz_sc02752.1.g00090.1.sm.mkhc, Zpz_sc00979.1.g00120.1.am.mk, Zpz_sc00228.1.g00020.1.am.mkhc, Zpz_sc02457.1.g00100.1.am.mk, Zpz_sc00053.1.g00470.1.am.mkhc, Zpz_sc00053.1.g00330.1.am.mk, Zpz_sc01596.1.g00020.1.am.mk, Zpz_sc01198.1.g00150.1.am.mk, Zpz_sc01804.1.g00020.1.sm.mkhc, Zpz_sc00592.1.g00270.1.am.mkhc, Zpz_sc01803.1.g00090.1.am.mk, Zpz_sc00751.1.g00090.1.am.mk, Zpz_sc04145.1.g00050.1.am.mk, Zpz_sc00089.1.g00330.1.am.mk, Zpz_sc02150.1.g00060.1.am.mk, Zpz_sc02478.1.g00030.1.es.mkhc, Zpz_sc01218.1.g00130.1.am.mk, Zpz_sc00001.1.g00800.1.sm.mk, Zpz_sc02245.1.g00060.1.am.mk, Zpz_sc02972.1.g00010.1.am.mk, Zpz_sc00033.1.g00650.1.sm.mkhc, Zpz_sc01229.1.g00020.1.sm.mkhc, Zpz_sc01107.1.g00140.1.sm.mkhc, Zpz_sc00280.1.g00050.1.am.mk, Zpz_sc02126.1.g00050.1.sm.mkhc,
Zpz_sc00779.1.g00230.1.sm.mkhc, Zpz_sc00315.1.g00380.1.sm.mkhc, Zpz_sc00192.1.g00070.1.am.mk, Zpz_sc01040.1.g00060.1.am.mk, Zpz_sc06383.1.g00010.1.am.mk, Zpz_sc00387.1.g00230.1.am.mk, Zpz_sc00484.1.g00230.1.am.mk, Zpz_sc01092.1.g00130.1.sm.mk, Zpz_sc01474.1.g00010.1.am.mk, Zpz_sc02761.1.g00070.1.am.mkhc, Zpz_sc01378.1.g00010.1.am.mk, Zpz_sc00684.1.g00050.1.am.mk, Zpz_sc02120.1.g00040.1.am.mk, Zpz_sc02970.1.g00050.1.am.mk, Zpz_sc00029.1.g00300.1.sm.mkhc, Zpz_sc00588.1.g00240.1.am.mk, Zpz_sc00142.1.g00290.1.am.mk, Zpz_sc00134.1.g00730.1.sm.mkhc, Zpz_sc01715.1.g00050.1.am.mk, Zpz_sc03561.1.g00050.1.sm.mk, Zpz_sc01453.1.g00020.1.am.mk, Zpz_sc00128.1.g00030.1.am.mk, Zpz_sc04386.1.g00050.1.am.mk, Zpz_sc01211.1.g00090.1.sm.mk, Zpz_sc00633.1.g00190.1.sm.mkhc
